Pathway: Oxidative phosphorylation - Hoeflea sp. IMCC20628
KEGG pathway hoe00190
Organism: Hoeflea sp. IMCC20628 (Prokaryotes > Bacteria > Alphaproteobacteria > Hoeflea)
The steps and any description are KEGG's general ones. This genome's genes are matched to them by orthology.
Class: Metabolism > Energy metabolism

## Reactions
- Succinate + Quinone => Fumarate + Hydroquinone. Quinone + Succinate <=> Hydroquinone + Fumarate (R02164, EC 1.3.5.1). Catalysed by succinate dehydrogenase flavoprotein subunit: IMCC20628_04384; succinate dehydrogenase iron-sulfur subunit: IMCC20628_04386; succinate dehydrogenase cytochrome b subunit: IMCC20628_04382; succinate dehydrogenase membrane anchor subunit: IMCC20628_04383.
- Ubiquinone + NADH + H+ => Ubiquinol + NAD+. Ubiquinone + NADH + H+ + 4 H+ <=> Ubiquinol + NAD+ + 4 H+ (R11945, EC 7.1.1.2). Catalysed by NADH-quinone oxidoreductase subunit A: IMCC20628_01650; NADH-quinone oxidoreductase subunit B: IMCC20628_01651; NADH-quinone oxidoreductase subunit C: IMCC20628_01652; NADH-quinone oxidoreductase subunit D: IMCC20628_01653; NADH-quinone oxidoreductase subunit E: IMCC20628_01654, IMCC20628_01656; NADH-quinone oxidoreductase subunit F: IMCC20628_01655; NADH-quinone oxidoreductase subunit G: IMCC20628_01657; NADH-quinone oxidoreductase subunit H: IMCC20628_01658; NADH-quinone oxidoreductase subunit I: IMCC20628_01659; NADH-quinone oxidoreductase subunit J: IMCC20628_01660; NADH-quinone oxidoreductase subunit K: IMCC20628_01661; NADH-quinone oxidoreductase subunit L: IMCC20628_01662; NADH-quinone oxidoreductase subunit M: IMCC20628_01663; NADH-quinone oxidoreductase subunit N: IMCC20628_01664.

## Other genes on the map
- IMCC20628_00677: ubiquinol-cytochrome c reductase, iron-sulfur subunit [K00411; EC 7.1.1.8]
- IMCC20628_00678: cytochrome b subunit of the bc complex [K00412]
- IMCC20628_00679: cytochrome c1 [K00413]
- IMCC20628_02790: protoheme IX farnesyltransferase [K02257; EC 2.5.1.141]
- IMCC20628_03543: cytochrome o ubiquinol oxidase subunit IV [K02300]
- IMCC20628_04867: heme/copper-type cytochrome/quinol oxidase, subunit 4 [K02300]
- IMCC20628_02787: heme/copper-type cytochrome/quinol oxidase, subunit 3 [K02276; EC 7.1.1.9]
- IMCC20628_00054: cytochrome c oxidase, subunit I [K02274; EC 7.1.1.9]
- IMCC20628_02791: cytochrome c oxidase, subunit I [K02274; EC 7.1.1.9]
- IMCC20628_00160: cytochrome c oxidase, subunit I [K15408; EC 7.1.1.9]
- IMCC20628_00159: heme/copper-type cytochrome/quinol oxidase, subunit 2 [K02275; EC 7.1.1.9]
- IMCC20628_02792: cytochrome c oxidase, subunit II [K02275; EC 7.1.1.9]
- IMCC20628_02788: cytochrome oxidase assembly factor [K02258]
- IMCC20628_02348: uncharacterized protein required for cytochrome oxidase assembly [K02259; EC 1.17.99.9]
- IMCC20628_00067: cytochrome c oxidase, cbb3-type, subunit I [K00404; EC 7.1.1.9]
- IMCC20628_01211: cytochrome c oxidase, cbb3-type, subunit I [K00404; EC 7.1.1.9]
- IMCC20628_00066: cytochrome c oxidase, cbb3-type, subunit II [K00405]
- IMCC20628_01212: cytochrome c oxidase, cbb3-type, subunit II [K00405]
- IMCC20628_00065: Cbb3-type cytochrome oxidase, subunit 3 [K00407]
- IMCC20628_01213: Cbb3-type cytochrome oxidase, subunit 3 [K00407]
- IMCC20628_00064: cytochrome c oxidase, cbb3-type, subunit III [K00406]
- IMCC20628_01214: cytochrome c oxidase, cbb3-type, subunit III [K00406]
- IMCC20628_03542: cytochrome bo3 quinol oxidase subunit 3 [K02299]
- IMCC20628_04868: cytochrome bo3 quinol oxidase subunit 3 [K02299]
- IMCC20628_03541: cytochrome bo3 quinol oxidase subunit 1 apoprotein [K02298; EC 7.1.1.3]
- IMCC20628_04869: cytochrome bo3 quinol oxidase subunit 1 apoprotein [K02298; EC 7.1.1.3]
- IMCC20628_03540: cytochrome bo3 quinol oxidase subunit 2 [K02297; EC 7.1.1.3]
- IMCC20628_04870: cytochrome bo3 quinol oxidase subunit 2 [K02297; EC 7.1.1.3]
- IMCC20628_03507: Bacterial Cytochrome Ubiquinol Oxidase [K00425; EC 7.1.1.7]
- IMCC20628_03508: cytochrome d oxidase cyd, subunit II [K00426; EC 7.1.1.7]
- IMCC20628_03509: cyd operon protein YbgT [K00424; EC 7.1.1.7]
- IMCC20628_00602: cytochrome c2 [K08738]
- IMCC20628_01342: cytochrome c2 [K08738]
- IMCC20628_04069: cytochrome c2 [K08738]
- IMCC20628_00044: proton translocating ATP synthase, F1 alpha subunit [K02111; EC 7.1.2.2, 7.2.2.1]
- IMCC20628_04426: proton translocating ATP synthase, F1 alpha subunit [K02111; EC 7.1.2.2, 7.2.2.1]
- IMCC20628_00037: ATP synthase, F1 beta subunit [K02112; EC 7.1.2.2, 7.2.2.1]
- IMCC20628_04428: ATP synthase, F1 beta subunit [K02112; EC 7.1.2.2, 7.2.2.1]
- IMCC20628_00045: F0F1-type ATP synthase, gamma subunit [K02115]
- IMCC20628_04427: ATP synthase, F1 gamma subunit [K02115]
- IMCC20628_04425: ATP synthase, F1 delta subunit [K02113]
- IMCC20628_00038: alternate F1F0 ATPase, F1 subunit epsilon [K02114]
- IMCC20628_04429: ATP synthase, F1 epsilon subunit [K02114]
- IMCC20628_00041: ATP synthase F0 subcomplex A subunit [K02108]
- IMCC20628_02851: ATP synthase F0 subcomplex A subunit [K02108]
- IMCC20628_00043: ATP synthase F0 subcomplex B subunit [K02109]
- IMCC20628_02848: ATP synthase, F0 subunit b [K02109]
- IMCC20628_02849: F0F1-type ATP synthase, beta subunit [K02109]
- IMCC20628_00042: ATP synthase F0 subcomplex C subunit [K02110]
- IMCC20628_02850: ATP synthase F0 subcomplex C subunit [K02110]
- IMCC20628_04306: inorganic pyrophosphatase [K01507; EC 3.6.1.1]
- IMCC20628_02406: polyphosphate kinase 1 [K00937; EC 2.7.4.1]
- IMCC20628_03662: polyphosphate kinase 2, PA0141 family [K22468; EC 2.7.4.34]
- IMCC20628_03703: polyphosphate kinase 2, PA0141 family [K22468; EC 2.7.4.34]

## Modules complete in this genome
- Cytochrome c oxidase, cbb3-type (M00156)
- Cytochrome bd ubiquinol oxidase (M00153)
- NADH:quinone oxidoreductase, prokaryotes (M00144)
- Succinate dehydrogenase, prokaryotes (M00149)
- Cytochrome bc1 complex respiratory unit (M00151)
- Cytochrome c oxidase, prokaryotes (M00155)
- Cytochrome o ubiquinol oxidase (M00417)
- F-type ATPase, prokaryotes and chloroplasts (M00157)
